# Pag.B05G000556.1.v3.1
Organism: Populus alba x Populus glandulosa

Ligands in cell-cell communication lists:
- Pag.A01G004503.1.v3.1: listed by PlantPhoneDB; from orthologs
- Pag.A01G004503.3.v3.1: listed by PlantPhoneDB; from orthologs
- Pag.A02G001065.1.v3.1: listed by PlantPhoneDB; from orthologs
- Pag.A02G002468.2.v3.1: listed by PlantPhoneDB; from orthologs
- Pag.A02G002468.3.v3.1: listed by PlantPhoneDB; from orthologs
- Pag.A05G000037.1.v3.1: listed by PlantPhoneDB; from orthologs
- Pag.A05G000556.1.v3.1: listed by PlantPhoneDB; from orthologs
- Pag.A05G001231.1.v3.1: listed by PlantPhoneDB; from orthologs
- Pag.A05G001411.1.v3.1: listed by PlantPhoneDB; from orthologs
- Pag.A05G001411.2.v3.1: listed by PlantPhoneDB; from orthologs
- Pag.A05G001411.3.v3.1: listed by PlantPhoneDB; from orthologs
- Pag.A05G001455.1.v3.1: listed by PlantPhoneDB; from orthologs
- Pag.A09G000645.1.v3.1: listed by PlantPhoneDB; from orthologs
- Pag.A09G000645.2.v3.1: listed by PlantPhoneDB; from orthologs
- Pag.A09G001158.1.v3.1: listed by PlantPhoneDB; from orthologs
- Pag.A13G000071.1.v3.1: listed by PlantPhoneDB; from orthologs
- Pag.A15G001394.1.v3.1: listed by PlantPhoneDB; from orthologs
- Pag.A16G000711.1.v3.1: listed by PlantPhoneDB; from orthologs
- Pag.A17G000030.1.v3.1: listed by PlantPhoneDB; from orthologs
- Pag.B01G002485.4.v3.1: listed by PlantPhoneDB; from orthologs
- Pag.B01G002485.5.v3.1: listed by PlantPhoneDB; from orthologs
- Pag.B01G004278.1.v3.1: listed by PlantPhoneDB; from orthologs
- Pag.B01G004717.3.v3.1: listed by PlantPhoneDB; from orthologs
- Pag.B01G004717.4.v3.1: listed by PlantPhoneDB; from orthologs
- Pag.B04G000805.1.v3.1: listed by PlantPhoneDB; from orthologs
- Pag.B05G001253.1.v3.1: listed by PlantPhoneDB; from orthologs
- Pag.B05G001461.1.v3.1: listed by PlantPhoneDB; from orthologs
- Pag.B07G000096.1.v3.1: listed by PlantPhoneDB; from orthologs
- Pag.B09G000636.1.v3.1: listed by PlantPhoneDB; from orthologs
- Pag.B09G000636.2.v3.1: listed by PlantPhoneDB; from orthologs
- Pag.B09G001217.1.v3.1: listed by PlantPhoneDB; from orthologs
- Pag.B12G001249.1.v3.1: listed by PlantPhoneDB; from orthologs
- Pag.B13G000457.1.v3.1: listed by PlantPhoneDB; from orthologs
- Pag.B16G000061.1.v3.1: listed by PlantPhoneDB; from orthologs
- Pag.B16G000735.1.v3.1: listed by PlantPhoneDB; from orthologs